7-cyano-7-deazaguanine biosynthesis in Lichenibacterium minor

Class: Purine metabolism. Proteins placed by automatic annotation (unreviewed entries).

Member: 6-carboxytetrahydropterin synthase (EC 4.1.2.50). Genes: D3273_01335 (A0A4Q2UAT4)
  7,8-dihydroneopterin 3'-triphosphate + H2O = 6-carboxy-5,6,7,8-tetrahydropterin + triphosphate + acetaldehyde + 2 H(+) [RHEA:27966]
Member: 7-carboxy-7-deazaguanine synthase (EC 4.3.99.3). Genes: queE (D3273_15625, A0A4Q2U435)
  6-carboxy-5,6,7,8-tetrahydropterin + H(+) = 7-carboxy-7-carbaguanine + NH4(+) [RHEA:27974]
Member: 7-cyano-7-deazaguanine synthase (EC 6.3.4.20). Genes: queC (D3273_15620, A0A4Q2U387)
  7-carboxy-7-carbaguanine + NH4(+) + 2 ATP = 7-cyano-7-carbaguanine + 2 AMP + 2 diphosphate + 2 H(+) [RHEA:27982]
